Peptidoglycan recycling in Vibrio sagamiensis NBRC 104589

Class: Cell wall biogenesis. Proteins placed by automatic annotation (unreviewed entries).

Member: N-acetylglucosamine kinase (EC 2.7.1.59). Genes: nagK (VSA01S_06740, A0A511QDQ0)
  N-acetyl-D-glucosamine + ATP = N-acetyl-D-glucosamine 6-phosphate + ADP + H(+) [RHEA:17417]
Member: anhydro-N-acetylmuramic acid kinase (EC 2.7.1.170). Genes: anmK (VSA01S_02620, A0A511QA32)
  1,6-anhydro-N-acetyl-beta-muramate + ATP + H2O = N-acetyl-D-muramate 6-phosphate + ADP + H(+) [RHEA:24952]
Member: N-acetylmuramic acid 6-phosphate etherase (EC 4.2.1.126). Genes: murQ2 (VSA01S_18590, A0A511QEY3)
  N-acetyl-D-muramate 6-phosphate + H2O = N-acetyl-D-glucosamine 6-phosphate + (R)-lactate [RHEA:26410]
Member: UDP-N-acetylmuramate L-alanyl-gamma-D-glutamyl-meso-2,6-diaminoheptanedioate ligase (EC 6.3.2.45). Genes: mpl (VSA01S_04250, A0A511QAK1)
  UDP-N-acetyl-alpha-D-muramate + L-alanyl-gamma-D-glutamyl-meso-2,6-diaminopimelate + ATP = UDP-N-acetyl-alpha-D-muramoyl-L-alanyl-gamma-D-glutamyl-meso-2,6-diaminopimelate + ADP + phosphate + H(+) [RHEA:29563]
Other members. Genes: nagZ (VSA01S_02610, A0A511QA27)
